Phosphatidylinositol phosphate biosynthesis in Kribbella kalugense

Class: Phospholipid metabolism. Proteins placed by automatic annotation (unreviewed entries).

Member. Genes: EV650_1547 (A0A4R7ZX83)
  a CDP-1,2-diacyl-sn-glycerol + 1D-myo-inositol 3-phosphate = a 1,2-diacyl-sn-glycero-3-phospho-(1D-myo-inositol-3-phosphate) + CMP + H(+) [RHEA:60504]
  1,2-di-(9Z-octadecenoyl)-sn-glycero-3-cytidine-5'-diphosphate + 1D-myo-inositol 3-phosphate = 1,2-di-(9Z-octadecenoyl)-sn-glycero-3-phospho-(1D-myo-inositol-3-phosphate) + CMP + H(+) [RHEA:61216]
